Fatty acid biosynthesis in Temnothorax curvispinosus

Class: Lipid metabolism. Proteins placed by automatic annotation (unreviewed entries).

Member: 3-hydroxyacyl-[acyl-carrier-protein] dehydratase (EC 4.2.1.59); 3-oxoacyl-[acyl-carrier-protein] reductase (EC 1.1.1.100); beta-ketoacyl-[acyl-carrier-protein] synthase I (EC 2.3.1.41); enoyl-[acyl-carrier-protein] reductase (NADPH, Re-specific) (EC 1.3.1.39); enoyl-[acyl-carrier-protein] reductase (EC 1.3.1.104); oleoyl-[acyl-carrier-protein] hydrolase (EC 3.1.2.14); [acyl-carrier-protein] S-acetyltransferase (EC 2.3.1.38). Genes: LOC112452866 (A0A6J1PI85)
  a (3R)-hydroxyacyl-[ACP] = a (2E)-enoyl-[ACP] + H2O [RHEA:13097]
  (3R)-hydroxydecanoyl-[ACP] = (2E)-decenoyl-[ACP] + H2O [RHEA:41860]
  a (3R)-hydroxyacyl-[ACP] + NADP(+) = a 3-oxoacyl-[ACP] + NADPH + H(+) [RHEA:17397]
  a fatty acyl-[ACP] + malonyl-[ACP] + H(+) = a 3-oxoacyl-[ACP] + holo-[ACP] + CO2 [RHEA:22836]
  hexanoyl-[ACP] + malonyl-[ACP] + H(+) = 3-oxooctanoyl-[ACP] + holo-[ACP] + CO2 [RHEA:41836]
  tetradecanoyl-[ACP] + malonyl-[ACP] + H(+) = 3-oxohexadecanoyl-[ACP] + holo-[ACP] + CO2 [RHEA:41900]
  dodecanoyl-[ACP] + malonyl-[ACP] + H(+) = 3-oxotetradecanoyl-[ACP] + holo-[ACP] + CO2 [RHEA:41884]
  decanoyl-[ACP] + malonyl-[ACP] + H(+) = 3-oxododecanoyl-[ACP] + holo-[ACP] + CO2 [RHEA:41868]
  octanoyl-[ACP] + malonyl-[ACP] + H(+) = 3-oxodecanoyl-[ACP] + holo-[ACP] + CO2 [RHEA:41852]
  butanoyl-[ACP] + malonyl-[ACP] + H(+) = 3-oxohexanoyl-[ACP] + holo-[ACP] + CO2 [RHEA:41820]
  a 2,3-saturated acyl-[ACP] + NADP(+) = a (2E)-enoyl-[ACP] + NADPH + H(+) [RHEA:22564]
  (3R)-hydroxyhexadecanoyl-[ACP] = (2E)-hexadecenoyl-[ACP] + H2O [RHEA:41908]
  3-oxooctanoyl-[ACP] + NADPH + H(+) = (3R)-hydroxyoctanoyl-[ACP] + NADP(+) [RHEA:41840]
  (3R)-hydroxyhexanoyl-[ACP] = (2E)-hexenoyl-[ACP] + H2O [RHEA:41828]
  3-oxodecanoyl-[ACP] + NADPH + H(+) = (3R)-hydroxydecanoyl-[ACP] + NADP(+) [RHEA:41856]
  (3R)-hydroxybutanoyl-[ACP] = (2E)-butenoyl-[ACP] + H2O [RHEA:41808]
  3-oxohexanoyl-[ACP] + NADPH + H(+) = (3R)-hydroxyhexanoyl-[ACP] + NADP(+) [RHEA:41824]
  hexadecanoyl-[ACP] + malonyl-[ACP] + H(+) = 3-oxooctadecanoyl-[ACP] + holo-[ACP] + CO2 [RHEA:41916]
  3-oxohexadecanoyl-[ACP] + NADPH + H(+) = (3R)-hydroxyhexadecanoyl-[ACP] + NADP(+) [RHEA:41904]
  (3R)-hydroxyoctanoyl-[ACP] = (2E)-octenoyl-[ACP] + H2O [RHEA:41844]
  3-oxobutanoyl-[ACP] + NADPH + H(+) = (3R)-hydroxybutanoyl-[ACP] + NADP(+) [RHEA:41804]
  (3R)-hydroxytetradecanoyl-[ACP] = (2E)-tetradecenoyl-[ACP] + H2O [RHEA:41892]
  (3R)-hydroxydodecanoyl-[ACP] = (2E)-dodecenoyl-[ACP] + H2O [RHEA:41876]
  (2E)-butenoyl-[ACP] + NADPH + H(+) = butanoyl-[ACP] + NADP(+) [RHEA:41812]
  (2E)-tetradecenoyl-[ACP] + NADPH + H(+) = tetradecanoyl-[ACP] + NADP(+) [RHEA:41896]
  (2E)-octadecenoyl-[ACP] + NADPH + H(+) = octadecanoyl-[ACP] + NADP(+) [RHEA:41928]
  (2E)-hexenoyl-[ACP] + NADPH + H(+) = hexanoyl-[ACP] + NADP(+) [RHEA:41832]
  (2E)-hexadecenoyl-[ACP] + NADPH + H(+) = hexadecanoyl-[ACP] + NADP(+) [RHEA:41912]
  3-oxooctadecanoyl-[ACP] + NADPH + H(+) = (3R)-hydroxyoctadecanoyl-[ACP] + NADP(+) [RHEA:41920]
  tetradecanoyl-[ACP] + H2O = tetradecanoate + holo-[ACP] + H(+) [RHEA:30123]
  (2E)-octenoyl-[ACP] + NADPH + H(+) = octanoyl-[ACP] + NADP(+) [RHEA:41848]
  (3R)-hydroxyoctadecanoyl-[ACP] = (2E)-octadecenoyl-[ACP] + H2O [RHEA:41924]
  acetyl-[ACP] + malonyl-[ACP] + H(+) = 3-oxobutanoyl-[ACP] + holo-[ACP] + CO2 [RHEA:41800]
  3-oxotetradecanoyl-[ACP] + NADPH + H(+) = (3R)-hydroxytetradecanoyl-[ACP] + NADP(+) [RHEA:41888]
  (2E)-decenoyl-[ACP] + NADPH + H(+) = decanoyl-[ACP] + NADP(+) [RHEA:41864]
  (2E)-dodecenoyl-[ACP] + NADPH + H(+) = dodecanoyl-[ACP] + NADP(+) [RHEA:41880]
  hexadecanoyl-[ACP] + H2O = hexadecanoate + holo-[ACP] + H(+) [RHEA:41932]
  holo-[ACP] + acetyl-CoA = acetyl-[ACP] + CoA [RHEA:41788]
  3-oxododecanoyl-[ACP] + NADPH + H(+) = (3R)-hydroxydodecanoyl-[ACP] + NADP(+) [RHEA:41872]
Member: 3-hydroxyacyl-[acyl-carrier-protein] dehydratase (EC 4.2.1.59); 3-oxoacyl-[acyl-carrier-protein] reductase (EC 1.1.1.100); beta-ketoacyl-[acyl-carrier-protein] synthase I (EC 2.3.1.41); enoyl-[acyl-carrier-protein] reductase (NADPH, Re-specific) (EC 1.3.1.39); enoyl-[acyl-carrier-protein] reductase (EC 1.3.1.104); [acyl-carrier-protein] S-acetyltransferase (EC 2.3.1.38); oleoyl-[acyl-carrier-protein] hydrolase (EC 3.1.2.14). Genes: LOC112456262 (A0A6J1PYK4)
  a (3R)-hydroxyacyl-[ACP] = a (2E)-enoyl-[ACP] + H2O [RHEA:13097]
  (3R)-hydroxydecanoyl-[ACP] = (2E)-decenoyl-[ACP] + H2O [RHEA:41860]
  a (3R)-hydroxyacyl-[ACP] + NADP(+) = a 3-oxoacyl-[ACP] + NADPH + H(+) [RHEA:17397]
  a fatty acyl-[ACP] + malonyl-[ACP] + H(+) = a 3-oxoacyl-[ACP] + holo-[ACP] + CO2 [RHEA:22836]
  decanoyl-[ACP] + malonyl-[ACP] + H(+) = 3-oxododecanoyl-[ACP] + holo-[ACP] + CO2 [RHEA:41868]
  dodecanoyl-[ACP] + malonyl-[ACP] + H(+) = 3-oxotetradecanoyl-[ACP] + holo-[ACP] + CO2 [RHEA:41884]
  hexanoyl-[ACP] + malonyl-[ACP] + H(+) = 3-oxooctanoyl-[ACP] + holo-[ACP] + CO2 [RHEA:41836]
  octanoyl-[ACP] + malonyl-[ACP] + H(+) = 3-oxodecanoyl-[ACP] + holo-[ACP] + CO2 [RHEA:41852]
  tetradecanoyl-[ACP] + malonyl-[ACP] + H(+) = 3-oxohexadecanoyl-[ACP] + holo-[ACP] + CO2 [RHEA:41900]
  butanoyl-[ACP] + malonyl-[ACP] + H(+) = 3-oxohexanoyl-[ACP] + holo-[ACP] + CO2 [RHEA:41820]
  a 2,3-saturated acyl-[ACP] + NADP(+) = a (2E)-enoyl-[ACP] + NADPH + H(+) [RHEA:22564]
  (3R)-hydroxyhexadecanoyl-[ACP] = (2E)-hexadecenoyl-[ACP] + H2O [RHEA:41908]
  (3R)-hydroxyoctanoyl-[ACP] = (2E)-octenoyl-[ACP] + H2O [RHEA:41844]
  3-oxohexadecanoyl-[ACP] + NADPH + H(+) = (3R)-hydroxyhexadecanoyl-[ACP] + NADP(+) [RHEA:41904]
  (3R)-hydroxydodecanoyl-[ACP] = (2E)-dodecenoyl-[ACP] + H2O [RHEA:41876]
  (2E)-butenoyl-[ACP] + NADPH + H(+) = butanoyl-[ACP] + NADP(+) [RHEA:41812]
  (3R)-hydroxybutanoyl-[ACP] = (2E)-butenoyl-[ACP] + H2O [RHEA:41808]
  3-oxobutanoyl-[ACP] + NADPH + H(+) = (3R)-hydroxybutanoyl-[ACP] + NADP(+) [RHEA:41804]
  (3R)-hydroxytetradecanoyl-[ACP] = (2E)-tetradecenoyl-[ACP] + H2O [RHEA:41892]
  3-oxohexanoyl-[ACP] + NADPH + H(+) = (3R)-hydroxyhexanoyl-[ACP] + NADP(+) [RHEA:41824]
  hexadecanoyl-[ACP] + malonyl-[ACP] + H(+) = 3-oxooctadecanoyl-[ACP] + holo-[ACP] + CO2 [RHEA:41916]
  (3R)-hydroxyhexanoyl-[ACP] = (2E)-hexenoyl-[ACP] + H2O [RHEA:41828]
  3-oxodecanoyl-[ACP] + NADPH + H(+) = (3R)-hydroxydecanoyl-[ACP] + NADP(+) [RHEA:41856]
  3-oxooctanoyl-[ACP] + NADPH + H(+) = (3R)-hydroxyoctanoyl-[ACP] + NADP(+) [RHEA:41840]
  (2E)-decenoyl-[ACP] + NADPH + H(+) = decanoyl-[ACP] + NADP(+) [RHEA:41864]
  (2E)-dodecenoyl-[ACP] + NADPH + H(+) = dodecanoyl-[ACP] + NADP(+) [RHEA:41880]
  3-oxooctadecanoyl-[ACP] + NADPH + H(+) = (3R)-hydroxyoctadecanoyl-[ACP] + NADP(+) [RHEA:41920]
  holo-[ACP] + acetyl-CoA = acetyl-[ACP] + CoA [RHEA:41788]
  3-oxododecanoyl-[ACP] + NADPH + H(+) = (3R)-hydroxydodecanoyl-[ACP] + NADP(+) [RHEA:41872]
  (2E)-tetradecenoyl-[ACP] + NADPH + H(+) = tetradecanoyl-[ACP] + NADP(+) [RHEA:41896]
  (2E)-hexenoyl-[ACP] + NADPH + H(+) = hexanoyl-[ACP] + NADP(+) [RHEA:41832]
  (2E)-hexadecenoyl-[ACP] + NADPH + H(+) = hexadecanoyl-[ACP] + NADP(+) [RHEA:41912]
  acetyl-[ACP] + malonyl-[ACP] + H(+) = 3-oxobutanoyl-[ACP] + holo-[ACP] + CO2 [RHEA:41800]
  3-oxotetradecanoyl-[ACP] + NADPH + H(+) = (3R)-hydroxytetradecanoyl-[ACP] + NADP(+) [RHEA:41888]
  hexadecanoyl-[ACP] + H2O = hexadecanoate + holo-[ACP] + H(+) [RHEA:41932]
  (2E)-octenoyl-[ACP] + NADPH + H(+) = octanoyl-[ACP] + NADP(+) [RHEA:41848]
  (3R)-hydroxyoctadecanoyl-[ACP] = (2E)-octadecenoyl-[ACP] + H2O [RHEA:41924]
  tetradecanoyl-[ACP] + H2O = tetradecanoate + holo-[ACP] + H(+) [RHEA:30123]
  (2E)-octadecenoyl-[ACP] + NADPH + H(+) = octadecanoyl-[ACP] + NADP(+) [RHEA:41928]
Member: 3-hydroxyacyl-[acyl-carrier-protein] dehydratase (EC 4.2.1.59); 3-oxoacyl-[acyl-carrier-protein] reductase (EC 1.1.1.100); beta-ketoacyl-[acyl-carrier-protein] synthase I (EC 2.3.1.41); enoyl-[acyl-carrier-protein] reductase (NADPH, Re-specific) (EC 1.3.1.39); enoyl-[acyl-carrier-protein] reductase (EC 1.3.1.104); [acyl-carrier-protein] S-acetyltransferase (EC 2.3.1.38); oleoyl-[acyl-carrier-protein] hydrolase (EC 3.1.2.14). Genes: LOC112463257 (A0A6J1QTV7)
  a (3R)-hydroxyacyl-[ACP] = a (2E)-enoyl-[ACP] + H2O [RHEA:13097]
  (3R)-hydroxydecanoyl-[ACP] = (2E)-decenoyl-[ACP] + H2O [RHEA:41860]
  a (3R)-hydroxyacyl-[ACP] + NADP(+) = a 3-oxoacyl-[ACP] + NADPH + H(+) [RHEA:17397]
  a fatty acyl-[ACP] + malonyl-[ACP] + H(+) = a 3-oxoacyl-[ACP] + holo-[ACP] + CO2 [RHEA:22836]
  tetradecanoyl-[ACP] + malonyl-[ACP] + H(+) = 3-oxohexadecanoyl-[ACP] + holo-[ACP] + CO2 [RHEA:41900]
  hexanoyl-[ACP] + malonyl-[ACP] + H(+) = 3-oxooctanoyl-[ACP] + holo-[ACP] + CO2 [RHEA:41836]
  dodecanoyl-[ACP] + malonyl-[ACP] + H(+) = 3-oxotetradecanoyl-[ACP] + holo-[ACP] + CO2 [RHEA:41884]
  decanoyl-[ACP] + malonyl-[ACP] + H(+) = 3-oxododecanoyl-[ACP] + holo-[ACP] + CO2 [RHEA:41868]
  octanoyl-[ACP] + malonyl-[ACP] + H(+) = 3-oxodecanoyl-[ACP] + holo-[ACP] + CO2 [RHEA:41852]
  butanoyl-[ACP] + malonyl-[ACP] + H(+) = 3-oxohexanoyl-[ACP] + holo-[ACP] + CO2 [RHEA:41820]
  a 2,3-saturated acyl-[ACP] + NADP(+) = a (2E)-enoyl-[ACP] + NADPH + H(+) [RHEA:22564]
  (3R)-hydroxyhexadecanoyl-[ACP] = (2E)-hexadecenoyl-[ACP] + H2O [RHEA:41908]
  (3R)-hydroxybutanoyl-[ACP] = (2E)-butenoyl-[ACP] + H2O [RHEA:41808]
  (2E)-butenoyl-[ACP] + NADPH + H(+) = butanoyl-[ACP] + NADP(+) [RHEA:41812]
  3-oxohexanoyl-[ACP] + NADPH + H(+) = (3R)-hydroxyhexanoyl-[ACP] + NADP(+) [RHEA:41824]
  hexadecanoyl-[ACP] + malonyl-[ACP] + H(+) = 3-oxooctadecanoyl-[ACP] + holo-[ACP] + CO2 [RHEA:41916]
  (3R)-hydroxyhexanoyl-[ACP] = (2E)-hexenoyl-[ACP] + H2O [RHEA:41828]
  3-oxodecanoyl-[ACP] + NADPH + H(+) = (3R)-hydroxydecanoyl-[ACP] + NADP(+) [RHEA:41856]
  (3R)-hydroxytetradecanoyl-[ACP] = (2E)-tetradecenoyl-[ACP] + H2O [RHEA:41892]
  3-oxooctanoyl-[ACP] + NADPH + H(+) = (3R)-hydroxyoctanoyl-[ACP] + NADP(+) [RHEA:41840]
  3-oxohexadecanoyl-[ACP] + NADPH + H(+) = (3R)-hydroxyhexadecanoyl-[ACP] + NADP(+) [RHEA:41904]
  (3R)-hydroxydodecanoyl-[ACP] = (2E)-dodecenoyl-[ACP] + H2O [RHEA:41876]
  3-oxobutanoyl-[ACP] + NADPH + H(+) = (3R)-hydroxybutanoyl-[ACP] + NADP(+) [RHEA:41804]
  (3R)-hydroxyoctanoyl-[ACP] = (2E)-octenoyl-[ACP] + H2O [RHEA:41844]
  holo-[ACP] + acetyl-CoA = acetyl-[ACP] + CoA [RHEA:41788]
  (2E)-hexenoyl-[ACP] + NADPH + H(+) = hexanoyl-[ACP] + NADP(+) [RHEA:41832]
  (2E)-hexadecenoyl-[ACP] + NADPH + H(+) = hexadecanoyl-[ACP] + NADP(+) [RHEA:41912]
  (2E)-octenoyl-[ACP] + NADPH + H(+) = octanoyl-[ACP] + NADP(+) [RHEA:41848]
  (3R)-hydroxyoctadecanoyl-[ACP] = (2E)-octadecenoyl-[ACP] + H2O [RHEA:41924]
  3-oxododecanoyl-[ACP] + NADPH + H(+) = (3R)-hydroxydodecanoyl-[ACP] + NADP(+) [RHEA:41872]
  hexadecanoyl-[ACP] + H2O = hexadecanoate + holo-[ACP] + H(+) [RHEA:41932]
  3-oxooctadecanoyl-[ACP] + NADPH + H(+) = (3R)-hydroxyoctadecanoyl-[ACP] + NADP(+) [RHEA:41920]
  (2E)-decenoyl-[ACP] + NADPH + H(+) = decanoyl-[ACP] + NADP(+) [RHEA:41864]
  (2E)-dodecenoyl-[ACP] + NADPH + H(+) = dodecanoyl-[ACP] + NADP(+) [RHEA:41880]
  acetyl-[ACP] + malonyl-[ACP] + H(+) = 3-oxobutanoyl-[ACP] + holo-[ACP] + CO2 [RHEA:41800]
  3-oxotetradecanoyl-[ACP] + NADPH + H(+) = (3R)-hydroxytetradecanoyl-[ACP] + NADP(+) [RHEA:41888]
  (2E)-octadecenoyl-[ACP] + NADPH + H(+) = octadecanoyl-[ACP] + NADP(+) [RHEA:41928]
  tetradecanoyl-[ACP] + H2O = tetradecanoate + holo-[ACP] + H(+) [RHEA:30123]
  (2E)-tetradecenoyl-[ACP] + NADPH + H(+) = tetradecanoyl-[ACP] + NADP(+) [RHEA:41896]
Member: very-long-chain (3R)-3-hydroxyacyl-CoA dehydratase (EC 4.2.1.134). Genes: LOC112455620 (A0A6J1PU56), LOC112459027 (A0A6J1Q8X2)
  a very-long-chain (3R)-3-hydroxyacyl-CoA = a very-long-chain (2E)-enoyl-CoA + H2O [RHEA:45812]
Other members. Genes: LOC112452473 (A0A6J1PGE0), LOC112452820 (A0A6J1PI04), LOC112455547 (A0A6J1PTY2), LOC112459092 (A0A6J1Q928), LOC112460123 (A0A6J1QDP1), LOC112464770 (A0A6J1QZF0), LOC112466221 (A0A6J1R4L0), LOC112466005 (A0A6J1R4R8), LOC112466665 (A0A6J1R7M5)
